One subsystem of 2751154.3 (emmamglass/ProbioticsAndWomensHealth), a genome-scale metabolic model of Solibaculum mannosilyticum: 13 reactions and 16 genes.
The model file names no subsystems; reactions are grouped by the subsystem or pathway that their identifiers have in BiGG, VMH, KEGG or MetaCyc, so a group may be only a fragment of its pathway.
The model names genes by KEGG entries, such as ccel:CCDG5_0137. These are probably homologs, not this organism's own genes.

- L-Aspartate + ATP <-> 4-Phospho-L-aspartate + ADP in the cytosol. Aspartate Kinase (EC 2.7.2.4), encoded by ccel:CCDG5_0137 or awo:Awo_c18770.
- NADPH + H+ + 4-Phospho-L-aspartate <-> NADP + Phosphate + L-Aspartate4-semialdehyde in the cytosol. Aspartate-Semialdehyde Dehydrogenase (EC 1.2.1.11), encoded by ccel:CCDG5_1084 or kci:CKCE_0405.
- L-Homoserine + NAD <-> L-Aspartate4-semialdehyde + NADH + H+ in the cytosol. Homoserine Dehydrogenase (EC 1.1.1.3), encoded by ccel:CCDG5_0139.
- NADP + L-Homoserine <-> NADPH + H+ + L-Aspartate4-semialdehyde in the cytosol. Homoserine Dehydrogenase (EC 1.1.1.3), encoded by ccel:CCDG5_0139.
- phosphoserine + 2-Oxoglutarate <-> 3-Phosphonooxypyruvate + L-Glutamate in the cytosol. 3Php Transaminase (EC 2.6.1.52), encoded by ruj:E5Z56_06300.
- NAD + 3-Phosphoglycerate <-> NADH + H+ + 3-Phosphonooxypyruvate in the cytosol. Phosphoglycerate Dehydrogenase (EC 1.1.1.95), encoded by capr:EQM14_14180.
- Ectoine + H2O <-> (2S)-2-acetamido-4-aminobutanoate in the cytosol. R09800 (EC 3.5.4.44), encoded by rel:REMIM1_PE00247 or bco:Bcell_3360.
- ATP + L-Homoserine -> O-Phospho-L-homoserine + ADP + H+ in the cytosol. ATP:L-homoserine O-phosphotransferase (EC 2.7.1.39), encoded by capr:EQM14_05590.
- H2O + O-Phospho-L-homoserine -> L-Threonine + Phosphate in the cytosol. O-Phospho-L-homoserine phospho-lyase (adding water) (EC 4.2.3.1, 4.2.99.2), encoded by rus:RBI_I01112.
- L-Threonine <-> Glycine + Acetaldehyde in the cytosol. Threonine Aldolase (EC 4.1.2.5), no gene assigned.
- L-Serine + Tetrahydrofolate <-> Glycine + H2O + 5-10-Methylenetetrahydrofolate in the cytosol. 5,10-Methylenetetrahydrofolate:glycine hydroxymethyltransferase (EC 2.1.2.1), encoded by emt:CPZ25_004365 or ccel:CCDG5_1952.
- H2O + phosphoserine -> Phosphate + L-Serine in the cytosol. L-O-Phosphoserine phosphohydrolase (EC 3.1.3.3), encoded by pcat:Pcatena_05720.
- L-Serine + Indoleglycerol phosphate <-> H2O + L-Tryptophan + Glyceraldehyde3-phosphate in the cytosol. Tryptophan Synthase (EC 4.2.1.20), encoded by erb:A4V01_20190 or sgy:Sgly_2869.

Genes: ccel:CCDG5_0137, awo:Awo_c18770, emt:CPZ25_004365, ccel:CCDG5_1952, ccel:CCDG5_0139, ruj:E5Z56_06300, rel:REMIM1_PE00247, bco:Bcell_3360, capr:EQM14_05590, pcat:Pcatena_05720, capr:EQM14_14180, ccel:CCDG5_1084, kci:CKCE_0405, erb:A4V01_20190, sgy:Sgly_2869, rus:RBI_I01112

Subsystem: Glycine, serine and threonine metabolism